# RNA processing > RNA 3'-end processing > mRNA polyadenylation > Cleavage and Polyadenylation Specificity Factor (CPSF) complex > component Pfs2/FY

Organism: Marchantia polymorpha
Source: MapMan bin assignment (PLAZA 5.0)

Genes assigned to this bin (1):
- Mapoly0029s0111

Identifier: 16.3.1.2.7
Parent bin: RNA processing > RNA 3'-end processing > mRNA polyadenylation > Cleavage and Polyadenylation Specificity Factor (CPSF) complex
